One subsystem of 1389922.10 (emmamglass/ProbioticsAndWomensHealth), a genome-scale metabolic model of Achromobacter mucicolens: 3 reactions and 2 genes.
The model file names no subsystems; reactions are grouped by the subsystem or pathway that their identifiers have in BiGG, VMH, KEGG or MetaCyc, so a group may be only a fragment of its pathway.

1. rxn04579, EC 1.13.11.83
   3-Dimethylallyl-4-hydroxyphenylpyruvate + O2 -> 3-Dimethylallyl-4-hydroxymandelic acid + CO2  (cytosol)
   Genes: ag:AAF67511

2. rxn07160, EC 1.13.12.23
   O2 + 3-Dimethylallyl-4-hydroxymandelic acid -> 3-Dimethylallyl-4-hydroxybenzoate + H2O + CO2  (cytosol)
   Genes: ag:AAF67511

3. rxn04588, EC 2.1.3.12
   Descarbamoylnovobiocin + Carbamoylphosphate <-> Novobiocin + Phosphate  (cytosol)
   Genes: ag:AAF67507

Subsystem: Novobiocin biosynthesis